Organism: Neptunomonas qingdaonensis. Proteins placed by automatic annotation (unreviewed entries).

Sub-pathway: glutathione from L-cysteine and L-glutamate
Step 1 of 2: glutamate--cysteine ligase (EC 6.3.2.2). Genes: gshA (SAMN05216175_11658, A0A1I2VC00)
  L-cysteine + L-glutamate + ATP = gamma-L-glutamyl-L-cysteine + ADP + phosphate + H(+) [RHEA:13285]
Step 2 of 2: glutathione synthase (EC 6.3.2.3). Genes: gshB (SAMN05216175_101362, A0A1I2M3A9)
  gamma-L-glutamyl-L-cysteine + glycine + ATP = glutathione + ADP + phosphate + H(+) [RHEA:13557]

Pathway: glutathione biosynthesis (sulfur metabolism) in Neptunomonas qingdaonensis.
